LPS lipid A biosynthesis in Companilactobacillus allii

Class: Bacterial outer membrane biogenesis. Proteins placed by automatic annotation (unreviewed entries).

Member: UDP-N-acetylglucosamine diphosphorylase (EC 2.7.7.23); glucosamine-1-phosphate N-acetyltransferase (EC 2.3.1.157). Genes: glmU (BTM29_01095, A0A1P8Q082)
  N-acetyl-alpha-D-glucosamine 1-phosphate + UTP + H(+) = UDP-N-acetyl-alpha-D-glucosamine + diphosphate [RHEA:13509]
  alpha-D-glucosamine 1-phosphate + acetyl-CoA = N-acetyl-alpha-D-glucosamine 1-phosphate + CoA + H(+) [RHEA:13725]
